Organism: Psychroflexus torquis ATCC 700755. Proteins placed by automatic annotation (unreviewed entries).

Member: tRNA (guanine(46)-N(7))-methyltransferase (EC 2.1.1.33). Genes: trmB (P700755_002333, K4IEZ3)
  guanosine(46) in tRNA + S-adenosyl-L-methionine = N(7)-methylguanosine(46) in tRNA + S-adenosyl-L-homocysteine [RHEA:42708]

Pathway: N(7)-methylguanine-tRNA biosynthesis (trna modification) in Psychroflexus torquis ATCC 700755.
